N(7)-methylguanine-tRNA biosynthesis in Hydrococcus rivularis NIES-593

Class: tRNA modification. Proteins placed by automatic annotation (unreviewed entries).

Member: tRNA (guanine(46)-N(7))-methyltransferase (EC 2.1.1.33). Genes: trmB (NIES593_01545, A0A1U7HT67)
  guanosine(46) in tRNA + S-adenosyl-L-methionine = N(7)-methylguanosine(46) in tRNA + S-adenosyl-L-homocysteine [RHEA:42708]
